XMP biosynthesis via de novo pathway in Myotis lucifugus

Class: Purine metabolism. Proteins placed by automatic annotation (unreviewed entries).

Sub-pathway: XMP from IMP
Step 1 of 1: IMP dehydrogenase (EC 1.1.1.205). Genes: IMPDH1 (G1NXB5), IMPDH2 (G1PP06)
  IMP + NAD(+) + H2O = XMP + NADH + H(+) [RHEA:11708]
